Cytoskeleton organisation > actin and tubulin folding > Prefoldin co-chaperone complex > component PFD5
Eragrostis curvula, MapMan bin assignment (PLAZA 5.0)

Identifier: 20.3.2.5
Parent bin: Cytoskeleton organisation > actin and tubulin folding > Prefoldin co-chaperone complex

Genes assigned to this bin (1):
- EJB05_21899
